2315729.3 (emmamglass/ProbioticsAndWomensHealth): Exchange and demand reactions
Organism: Paenibacillus ottowii
50 reactions.

Boundary reactions, extracellular, both ways: L-Histidine; Phosphate; Fe2+; BIOT; Riboflavin; Trithionate; PAN; Nitrate; L-Glutamate; Citrulline; Folate; Mg; Deoxycytidine; L-Phenylalanine; L-Tryptophan; L-Proline; Nicotinamide; L-Tyrosine; Thiamin; Deoxyadenosine; L-Methionine; K+; Ca2+; H2O; Nitrite; Cl-; Na+; Mn2+; Choline; Sulfate; Co2+; L-Leucine; Pyridoxol; H+; Menaquinol 8; L-Alanine; L-Arginine; L-Asparagine; L-Aspartate; L-Cysteine; L-Glutamine; Glycine; L-Isoleucine; L-Lysine; L-Serine; L-Threonine; L-Valine; D-Glucose; Ubiquinone-8.
Boundary reactions, cytosol, leaves the system: Biomass.